S-adenosylmethioninamine biosynthesis in Plasmodium reichenowi

Class: Amine and polyamine biosynthesis. Proteins placed by automatic annotation (unreviewed entries).

Other members. Genes: AdoMetDC (PRCDC_1032400, A0A060RYU4)
